D-tagatose 6-phosphate degradation in Thalassobacillus cyri

Class: Carbohydrate metabolism. Proteins placed by automatic annotation (unreviewed entries).

Sub-pathway: D-glyceraldehyde 3-phosphate and glycerone phosphate from D-tagatose 6-phosphate
Step 1 of 2: tagatose-6-phosphate kinase (EC 2.7.1.144). Genes: SAMN05421743_1154 (A0A1H4GBB5)
  D-tagatofuranose 6-phosphate + ATP = D-tagatofuranose 1,6-bisphosphate + ADP + H(+) [RHEA:12420]
